A KEGG organism pathway
Organism: Candidatus Tenderia electrophaga (Prokaryotes > Bacteria > other Gammaproteobacteria > Tenderia)
Genes are placed on KEGG's reference pathway by orthology. The organism may not use every step.

[Reactions]
* L-Methionine => S-Adenosyl-L-methionine. Orthophosphate + Diphosphate + S-Adenosyl-L-methionine <=> ATP + L-Methionine + H2O (R00177, EC 2.5.1.6). Catalysed by S-adenosylmethionine synthetase: Tel_07270, Tel_13830.
* 3-Dehydroshikimate => 3,5-Dehydroshikimate. 3-Dehydroshikimate + NADP+ <=> 3,5-Dehydroshikimate + NADPH + H+ (R12885, EC 1.1.1.25). Catalysed by shikimate dehydrogenase: aroE (Tel_02245).

Name of this pathway: Biosynthesis of various plant secondary metabolites - Candidatus Tenderia electrophaga
KEGG pathway tee00999
Class: Metabolism > Biosynthesis of other secondary metabolites
